One subsystem of EMBL GEMs Saccharomonospora paurometabolica YIM 90007, a genome-scale metabolic model of Saccharomonospora paurometabolica YIM 90007: 4 reactions and 7 genes.
The model file names no subsystems; reactions are grouped by the subsystem or pathway that their identifiers have in BiGG, VMH, KEGG or MetaCyc, so a group may be only a fragment of its pathway.

reaction | equation | compartment | EC | gene rule | PMID
2-oxoglutarate synthase (rev) | 2-Oxoglutarate + CoA + H+ + Oxidized ferredoxin → CO2 + Succinyl-CoA + Reduced ferredoxin | cytosol | 1.2.7.3 | - | -
Pyruvate carboxylase | ATP + Bicarbonate + Pyruvate → ADP + H+ + Oxaloacetate + Phosphate | cytosol | 6.4.1.1 | WP_007025365.1 or WP_028662349.1 or WP_084258566.1 | -
Pyruvate dehydrogenase (dihydrolipoamide dehydrogenase) reversible | NAD+ + Dihydrolipoamide → H+ + NADH + Lipoamide | cytosol | 1.8.1.4 | WP_007024488.1 or WP_007027238.1 or (WP_007023883.1 and WP_007024270.1) | -
Oxoglutarate dehydrogenase (lipoamide) | 2-Oxoglutarate + H+ + Lipoamide ⇌ CO2 + S Succinyldihydrolipoamide | cytosol | 1.2.4.2 | - | -

Genes: WP_007025365.1, WP_028662349.1, WP_084258566.1, WP_007024488.1, WP_007027238.1, WP_007023883.1, WP_007024270.1

Subsystem: TCA cycle